CTP biosynthesis via de novo pathway in Shewanella sediminis HAW-EB3

Class: Pyrimidine metabolism. Proteins placed by automatic annotation (unreviewed entries).

Sub-pathway: UDP from UMP (UMPK route)
Step 1 of 1: UMP kinase (EC 2.7.4.22). Genes: pyrH (Ssed_3159, A8FY40)
  UMP + ATP = UDP + ADP [RHEA:24400]
